Pathway: Glycosphingolipid biosynthesis - ganglio series - Bos taurus (cow)
KEGG pathway bta00604
Organism: Bos taurus (cow) (Eukaryotes > Animals > Mammals > Artiodactyla)
Projected from a reference pathway through KEGG orthologs, so not all of it need apply to this organism.
Class: Metabolism > Glycan biosynthesis and metabolism

Glycosphingolipid biosynthesis, ganglio series, LacCer => GT3 (module M00069, complete in this genome):
Step 1: Lactosylceramide => GM3. CMP-N-acetylneuraminate + Lactosylceramide <=> CMP + GM3 (R05937, EC 2.4.3.9). Catalysed by lactosylceramide alpha-2,3-sialyltransferase (sialyltransferase 9): ST3GAL5 (404164).
Step 2: GM3 => GD3. CMP-N-acetylneuraminate + GM3 <=> CMP + GD3 (R05940, EC 2.4.3.8). Catalysed by alpha-N-acetylneuraminate alpha-2,8-sialyltransferase (sialyltransferase 8A): ST8SIA1 (282352).
Step 3: GD3 => GT3. CMP-N-acetylneuraminate + GD3 <=> CMP + GT3 (R05947, EC 2.4.3.8). Catalysed by alpha-N-acetyl-neuraminate alpha-2,8-sialyltransferase (sialyltransferase 8E): ST8SIA5 (497020); alpha-N-acetylneuraminate alpha-2,8-sialyltransferase (sialyltransferase 8A): ST8SIA1.

Further reactions:
- Lactosylceramide => GA2. UDP-N-acetyl-D-galactosamine + Lactosylceramide <=> UDP + GA2 (R05938, EC 2.4.1.92). Catalysed by (N-Acetylneuraminyl)-galactosylglucosylceramide N-acetylgalactosaminyltransferase: B4GALNT1 (520159).
- GA2 => Asialo-GM1. UDP-D-galactose + GA2 <=> UDP + Asialo-GM1 (R05956, EC 2.4.1.62). Catalysed by ganglioside galactosyltransferase: B3GALT4 (768038).
- Asialo-GM1 => GM1b. CMP-N-acetylneuraminate + Asialo-GM1 <=> CMP + GM1b (R05957, EC 2.4.3.2). Catalysed by beta-galactoside alpha-2,3-sialyltransferase (sialyltransferase 4A): ST3GAL1 (282351); beta-galactoside alpha-2,3-sialyltransferase (sialyltransferase 4B): ST3GAL2 (444879).
- GM1b => GD1c. CMP-N-acetylneuraminate + GM1b <=> CMP + GD1c (R05958). Catalysed by alpha-N-acetyl-neuraminate alpha-2,8-sialyltransferase (sialyltransferase 8E): ST8SIA5.
- GM1b => GD1a. CMP-N-acetylneuraminate + GM1b <=> CMP + GD1a (R05959, EC 2.4.3.7). Catalysed by N-acetylgalactosaminide alpha-2,6-sialyltransferase (sialyltransferase 7C): ST6GALNAC3 (782689); N-acetylgalactosaminide alpha-2,6-sialyltransferase (sialyltransferase 7D): ST6GALNAC4 (404124); N-acetylgalactosaminide alpha-2,6-sialyltransferase (sialyltransferase 7E): ST6GALNAC5 (540995); N-acetylgalactosaminide alpha-2,6-sialyltransferase (sialyltransferase 7F): ST6GALNAC6 (407222).
- GM3 => GM2. UDP-N-acetyl-D-galactosamine + GM3 <=> UDP + GM2 (R05939, EC 2.4.1.92). Catalysed by (N-Acetylneuraminyl)-galactosylglucosylceramide N-acetylgalactosaminyltransferase: B4GALNT1.
- GM2 => GM1. UDP-D-galactose + GM2 <=> UDP + GM1 (R05941, EC 2.4.1.62). Catalysed by ganglioside galactosyltransferase: B3GALT4.
- GM1 => GD1a. CMP-N-acetylneuraminate + GM1 <=> CMP + GD1a (R05942, EC 2.4.3.2). Catalysed by beta-galactoside alpha-2,3-sialyltransferase (sialyltransferase 4A): ST3GAL1; beta-galactoside alpha-2,3-sialyltransferase (sialyltransferase 4B): ST3GAL2.
- GD1a => GT1a. CMP-N-acetylneuraminate + GD1a <=> CMP + GT1a (R05943, EC 2.4.3.-). Catalysed by alpha-N-acetyl-neuraminate alpha-2,8-sialyltransferase (sialyltransferase 8E): ST8SIA5.
- GD1a => GT1aalpha. CMP-N-acetylneuraminate + GD1a <=> CMP + GT1aalpha (R05945). Catalysed by N-acetylgalactosaminide alpha-2,6-sialyltransferase (sialyltransferase 7F): ST6GALNAC6.
- GM1 => GM2. GM1 + H2O <=> GM2 + D-Galactose (R06010, EC 3.2.1.23). Catalysed by beta-galactosidase: GLB1 (507188).
- GM2 => GM3. GM2 + H2O <=> GM3 + N-Acetyl-D-galactosamine (R06004, EC 3.2.1.52). Catalysed by hexosaminidase: HEXA (504468), HEXB (618571), 786974.
- GD3 => GD2. UDP-N-acetyl-D-galactosamine + GD3 <=> UDP + GD2 (R05946, EC 2.4.1.92). Catalysed by (N-Acetylneuraminyl)-galactosylglucosylceramide N-acetylgalactosaminyltransferase: B4GALNT1.
- GD2 => GD1b. UDP-D-galactose + GD2 <=> UDP + GD1b (R05948, EC 2.4.1.62). Catalysed by ganglioside galactosyltransferase: B3GALT4.
- GD1b => GT1b. CMP-N-acetylneuraminate + GD1b <=> CMP + GT1b (R05949, EC 2.4.3.2). Catalysed by beta-galactoside alpha-2,3-sialyltransferase (sialyltransferase 4A): ST3GAL1; beta-galactoside alpha-2,3-sialyltransferase (sialyltransferase 4B): ST3GAL2.
- GT1b => GQ1b. CMP-N-acetylneuraminate + GT1b <=> CMP + GQ1b (R05950, EC 2.4.99.-). Catalysed by alpha-N-acetyl-neuraminate alpha-2,8-sialyltransferase (sialyltransferase 8E): ST8SIA5.
- GT1b => GQ1balpha. CMP-N-acetylneuraminate + GT1b <=> CMP + GQ1balpha (R05951). Catalysed by N-acetylgalactosaminide alpha-2,6-sialyltransferase (sialyltransferase 7F): ST6GALNAC6.
- GT3 => GT2. UDP-N-acetyl-D-galactosamine + GT3 <=> UDP + GT2 (R05952, EC 2.4.1.92). Catalysed by (N-Acetylneuraminyl)-galactosylglucosylceramide N-acetylgalactosaminyltransferase: B4GALNT1.
- GT2 => GT1c. UDP-D-galactose + GT2 <=> UDP + GT1c (R05953, EC 2.4.1.62). Catalysed by ganglioside galactosyltransferase: B3GALT4.

Other genes on the map:
- SLC33A1 (517797): acetyl-coenzyme A transporter 1 [K03372; EC 2.3.1.-]

Compounds on the reference map, across all species:
Lactosylceramide; GM3; GM2; GM1; GD1a; GT1a; GD3; GD2; GD1b; GT1b; GQ1b; GT3; GT2; GT1c; GQ1c; GP1c; GA2; Asialo-GM1; GM1b; GD1c; GD1a; GT1aalpha; GQ1balpha; GM2alpha; GM1alpha; GD1beta; Fucosyl-GM1; N-Acetylgalactosaminyl GM1b; N-Acetylgalactosaminyl GD1a; 9-O-Acetylated GD3; 9-O-Acetylated GT3

Modules complete in this genome:
- Glycosphingolipid biosynthesis, ganglio series, LacCer => GT3 (M00069)

Related pathways:
- Sphingolipid metabolism
